L-asparagine degradation I

Organism: Calotropis gigantea
Source: CgiganteaCyc enzyme list, placed on PMN pathways by enzyme name (computationally predicted pathway/genome database)

Identifier: ASPARAGINE-DEG1-PWY
Pathway class: L-asparagine Degradation
Evidence in the reference record: experimental

Summary (from the reference record of this pathway):
Asparagine is the first amino acid discovered in plants. It is the major nitrogen transport and storage compound. In plants, asparagine is further metabolized in two routes, via asparaginase (see asparagine degradation I) or asparagine aminotransferase (see asparagine degradation II). Studies in pea suggested that the predominant route differs in different tissues. The asparaginase pathway predominates in seeds, whereas the aminotransferase pathway predominates in leaves. In the asparaginase pathway, as depicted here, asparagine is deaminated to release aspartate and ammonia. The liberated ammonia is reassimilated and utilized in synthesis of all nitrogen-containing-compounds of the cell and in particular the amino acids. In plants, there is no evidence that the other product aspartate is further metabolized to phosphoenolpyruvate as depicted in the MetaCyc human pathway (asparagine degradation I).

Reactions in order:
1. L-asparagine + H2O => L-aspartate + ammonium (EC 3.5.1.38, 3.5.1.1; ASPARAGHYD-RXN; location: periplasm (sensu Gram-negative Bacteria), cytosol)
   enzyme: L-asparaginase, encoded by CAL_G018283, CAL_G018282
   enzyme: asparaginase, encoded by CAL_G017204, CAL_G006253, CAL_G018645, CAL_G007582

Genes (6): CAL_G018283, CAL_G017204, CAL_G006253, CAL_G018282, CAL_G018645, CAL_G007582
